UMP biosynthesis via salvage pathway in Desulfosporosinus meridiei DSM 13257

Class: Pyrimidine metabolism. Proteins placed by automatic annotation (unreviewed entries).

Sub-pathway: UMP from uracil
Step 1 of 1: uracil phosphoribosyltransferase (EC 2.4.2.9). Genes: upp (Desmer_4567, J7J627)
  UMP + diphosphate = 5-phospho-alpha-D-ribose 1-diphosphate + uracil [RHEA:13017]
